Pyrimidine metabolism - Nothobranchius furzeri (turquoise killifish)
KEGG pathway nfu00240
Organism: Nothobranchius furzeri (turquoise killifish) (Eukaryotes > Animals > Fishes > other Teleostei)
Projected from a reference pathway through KEGG orthologs, so not all of it need apply to this organism.
Class: Metabolism > Nucleotide metabolism

Pyrimidine degradation, uracil => beta-alanine, thymine => 3-aminoisobutanoate (module M00046, complete in this genome)
(1) Uracil <=> 5,6-Dihydrouracil. 5,6-Dihydrouracil + NADP+ <=> Uracil + NADPH + H+ (R00978, EC 1.3.1.2). Catalysed by dihydropyrimidine dehydrogenase (NADP+): dpydb (107384175).
(2) 5,6-Dihydrouracil <=> 3-Ureidopropionate. 5,6-Dihydrouracil + H2O <=> 3-Ureidopropionate (R02269, EC 3.5.2.2). Catalysed by dihydropyrimidinase: dpys (107378847).
(3) 3-Ureidopropionate => beta-Alanine. 3-Ureidopropionate + H2O <=> beta-Alanine + CO2 + Ammonia (R00905, EC 3.5.1.6). Catalysed by beta-ureidopropionase: upb1 (107393488).
(4) New starting compound: Thymine <=> (R)-5,6-Dihydrothymine. (R)-5,6-Dihydrothymine + NADP+ <=> Thymine + NADPH + H+ (R01415, EC 1.3.1.2). Catalysed by dihydropyrimidine dehydrogenase (NADP+): dpydb.
(5) (R)-5,6-Dihydrothymine <=> (R)-3-Ureidoisobutyrate. (R)-5,6-Dihydrothymine + H2O <=> (R)-3-Ureidoisobutyrate (R03055, EC 3.5.2.2). Catalysed by dihydropyrimidinase: dpys.
(6) (R)-3-Ureidoisobutyrate => (R)-3-Amino-2-methylpropanoate. (R)-3-Ureidoisobutyrate + H2O <=> (R)-3-Amino-2-methylpropanoate + CO2 + Ammonia (R04666, EC 3.5.1.6). Catalysed by beta-ureidopropionase: upb1.

Pyrimidine deoxyribonucleotide biosynthesis, UDP => dTTP (module M00938, complete in this genome)
(1) UDP => dUDP. dUDP + Thioredoxin disulfide + H2O <=> Thioredoxin + UDP (R02018, EC 1.17.4.1). Catalysed by ribonucleoside-diphosphate reductase subunit M1: 107380274, 107386517; ribonucleoside-diphosphate reductase subunit M2: lgals8a (107377930), 107377931, rrm2b (107394698).
(2) dUDP <=> dUTP. ATP + dUDP <=> ADP + dUTP (R02331, EC 2.7.4.6). Catalysed by nucleoside-diphosphate kinase: nme4 (107376651), nme3 (107376674), nme7 (107387416), 107390306, nme6 (107395665), 107396703; adenylate/nucleoside-diphosphate kinase: ak9 (107377620).
(3) dUTP => dUMP. dUTP + H2O <=> dUMP + Diphosphate (R02100, EC 3.6.1.23). Catalysed by dUTP diphosphatase: dut (107381723).
(4) dUMP => dTMP. dUMP + 5,10-Methylenetetrahydrofolate <=> Dihydrofolate + dTMP (R02101, EC 2.1.1.45). Catalysed by thymidylate synthase: tyms (107382510).
(5) dTMP => dTDP. ATP + dTMP <=> ADP + dTDP (R02094, EC 2.7.4.9). Catalysed by dTMP kinase: dtymk (107396626).
(6) dTDP <=> dTTP. ATP + dTDP <=> ADP + dTTP (R02093, EC 2.7.4.6). Catalysed by nucleoside-diphosphate kinase: nme4, nme3, nme7, 107390306, nme6, 107396703; adenylate/nucleoside-diphosphate kinase: ak9.

Pyrimidine ribonucleotide biosynthesis, UMP => UDP/UTP,CDP/CTP (module M00052, complete in this genome)
(1) UMP <=> UDP. ATP + UMP <=> ADP + UDP (R00158, EC 2.7.4.14). Catalysed by UMP-CMP kinase: cmpk1 (107396217); UMP-CMP kinase 2, mitochondrial: cmpk2 (107392265).
(2) UDP <=> UTP. ATP + UDP <=> ADP + UTP (R00156, EC 2.7.4.6). Catalysed by nucleoside-diphosphate kinase: nme4, nme3, nme7, 107390306, nme6, 107396703; adenylate/nucleoside-diphosphate kinase: ak9.
(3) UTP => CTP. ATP + UTP + Ammonia <=> ADP + Orthophosphate + CTP (R00571, EC 6.3.4.2). Catalysed by CTP synthase: ctps1a (107394358). Alternatively: ATP + UTP + L-Glutamine + H2O <=> ADP + Orthophosphate + CTP + L-Glutamate (R00573, EC 6.3.4.2). Catalysed by CTP synthase: ctps1a.
(4) CTP <=> CDP. ATP + CDP <=> ADP + CTP (R00570, EC 2.7.4.6). Catalysed by nucleoside-diphosphate kinase: nme4, nme3, nme7, 107390306, nme6, 107396703; adenylate/nucleoside-diphosphate kinase: ak9.

Deoxyribonucleotide biosynthesis, ADP/GDP/CDP/UDP => dATP/dGTP/dCTP/dUTP (module M00053, complete in this genome)
(1) ADP => dADP. dADP + Thioredoxin disulfide + H2O <=> Thioredoxin + ADP (R02017, EC 1.17.4.1). Catalysed by ribonucleoside-diphosphate reductase subunit M1: 107380274, 107386517; ribonucleoside-diphosphate reductase subunit M2: lgals8a, 107377931, rrm2b.
(2) dADP => dATP. ATP + dADP <=> ADP + dATP (R01137, EC 2.7.4.6). Catalysed by nucleoside-diphosphate kinase: nme4, nme3, nme7, 107390306, nme6, 107396703; adenylate/nucleoside-diphosphate kinase: ak9.
(3) New starting compound: GDP => dGDP. dGDP + Thioredoxin disulfide + H2O <=> GDP + Thioredoxin (R02019, EC 1.17.4.1). Catalysed by ribonucleoside-diphosphate reductase subunit M1: 107380274, 107386517; ribonucleoside-diphosphate reductase subunit M2: lgals8a, 107377931, rrm2b.
(4) dGDP => dGTP. ATP + dGDP <=> ADP + dGTP (R01857, EC 2.7.4.6). Catalysed by nucleoside-diphosphate kinase: nme4, nme3, nme7, 107390306, nme6, 107396703; adenylate/nucleoside-diphosphate kinase: ak9.
(5) New starting compound: CDP => dCDP. dCDP + Thioredoxin disulfide + H2O <=> Thioredoxin + CDP (R02024, EC 1.17.4.1). Catalysed by ribonucleoside-diphosphate reductase subunit M1: 107380274, 107386517; ribonucleoside-diphosphate reductase subunit M2: lgals8a, 107377931, rrm2b.
(6) dCDP <=> dCTP. ATP + dCDP <=> ADP + dCTP (R02326, EC 2.7.4.6). Catalysed by nucleoside-diphosphate kinase: nme4, nme3, nme7, 107390306, nme6, 107396703; adenylate/nucleoside-diphosphate kinase: ak9.
(7) New starting compound: UDP => dUDP. Reaction R02018 (107380274, 107386517, lgals8a, 107377931, rrm2b), as in step 1 of module M00938.
(8) dUDP <=> dUTP. Reaction R02331 (nme4, nme3, nme7, 107390306, nme6, 107396703, ak9), as in step 2 of module M00938.

De novo pyrimidine biosynthesis, glutamine (+ PRPP) => UMP (module M00051, partly present)
(1) L-Glutamine => Carbamoyl phosphate. 2 ATP + L-Glutamine + HCO3- + H2O <=> 2 ADP + Orthophosphate + L-Glutamate + Carbamoyl phosphate (R00575, EC 6.3.5.5). Catalysed by carbamoyl-phosphate synthase / aspartate carbamoyltransferase / dihydroorotase: cad (107377848).
(2) Carbamoyl phosphate => N-Carbamoyl-L-aspartate. Carbamoyl phosphate + L-Aspartate <=> Orthophosphate + N-Carbamoyl-L-aspartate (R01397, EC 2.1.3.2). Catalysed by carbamoyl-phosphate synthase / aspartate carbamoyltransferase / dihydroorotase: cad.
(3) N-Carbamoyl-L-aspartate <=> (S)-Dihydroorotate. (S)-Dihydroorotate + H2O <=> N-Carbamoyl-L-aspartate (R01993, EC 3.5.2.3). Catalysed by carbamoyl-phosphate synthase / aspartate carbamoyltransferase / dihydroorotase: cad.
(4) (S)-Dihydroorotate <=> Orotate. (S)-Dihydroorotate + Quinone <=> Orotate + Hydroquinone (R01868, EC 1.3.5.2). Catalysed by dihydroorotate dehydrogenase: dhodh (107381605).
(5) Orotate + 5-Phospho-alpha-D-ribose 1-diphosphate <=> Orotidine 5'-phosphate. Orotidine 5'-phosphate + Diphosphate <=> Orotate + 5-Phospho-alpha-D-ribose 1-diphosphate (R01870, EC 2.4.2.10). Catalysed by uridine monophosphate synthetase: umps (107390188).
(6) Orotidine 5'-phosphate => UMP. Orotidine 5'-phosphate <=> UMP + CO2 (R00965, EC 4.1.1.23). Catalysed by uridine monophosphate synthetase: umps.

Further reactions
  UMP => Uridine. UMP + H2O <=> Uridine + Orthophosphate (R00963, EC 3.1.3.5). Catalysed by 5'-nucleotidase: nt5c2l1 (107372780), nt5c2a (107375506), 107377725, nt5m (107388268), nt5c1ab (107392595), nt5c2 (107392612), nt5c1aa (107395013), 107396068; 5'-nucleotidase: nt5e (107378212).
  Uridine => UMP. ATP + Uridine <=> ADP + UMP (R00964, EC 2.7.1.48). Catalysed by uridine kinase: uck1 (107374774), si:ch211-243j20.2 (107377854), uck2b (107384406), uckl1b (107391044), uckl1a (107391269).
  Uracil <=> Pseudouridine 5'-phosphate. Uracil + D-Ribose 5-phosphate <=> Pseudouridine 5'-phosphate + H2O (R01055, EC 4.2.1.70). Catalysed by pseudouridylate synthase / pseudouridine kinase: zgc:136858 (107388477).
  Uridine => UMP. UTP + Uridine <=> UDP + UMP (R00967). Catalysed by uridine kinase: uck1, si:ch211-243j20.2, uck2b, uckl1b, uckl1a.
  Uridine => UMP. GTP + Uridine <=> GDP + UMP (R00968, EC 2.7.1.48). Catalysed by uridine kinase: uck1, si:ch211-243j20.2, uck2b, uckl1b, uckl1a.
  Uridine => UMP. ITP + Uridine <=> IDP + UMP (R00970). Catalysed by uridine kinase: uck1, si:ch211-243j20.2, uck2b, uckl1b, uckl1a.
  Uridine <=> Uracil. Uridine + Orthophosphate <=> Uracil + alpha-D-Ribose 1-phosphate (R01876, EC 2.4.2.3). Catalysed by uridine phosphorylase: upp1 (107382581), upp2 (107390084).
  Uridine => UMP. dGTP + Uridine <=> dGDP + UMP (R01880). Catalysed by uridine kinase: uck1, si:ch211-243j20.2, uck2b, uckl1b, uckl1a.
  Uridine => UMP. dTTP + Uridine <=> dTDP + UMP (R02097). Catalysed by uridine kinase: uck1, si:ch211-243j20.2, uck2b, uckl1b, uckl1a.
  Uridine => UMP. dCTP + Uridine <=> dCDP + UMP (R02327). Catalysed by uridine kinase: uck1, si:ch211-243j20.2, uck2b, uckl1b, uckl1a.
  Uridine => UMP. dUTP + Uridine <=> dUDP + UMP (R02332). Catalysed by uridine kinase: uck1, si:ch211-243j20.2, uck2b, uckl1b, uckl1a.
  UDP => UMP. UDP + H2O <=> UMP + Orthophosphate (R00155, EC 3.6.1.5, 3.6.1.6). Catalysed by apyrase: entpd3 (107378765), entpd1 (107387774); ectonucleoside triphosphate diphosphohydrolase 5/6: entpd6 (107372628), 107374543, entpd5b (107378096), entpd5a (107392375); soluble calcium-activated nucleotidase 1: cant1a (107377059), cant1b (107392387); ectonucleoside triphosphate diphosphohydrolase 4: entpd4 (107393774).
  dUMP => dUDP. ATP + dUMP <=> ADP + dUDP (R02098, EC 2.7.4.9). Catalysed by dTMP kinase: dtymk.
  dUMP => Deoxyuridine. dUMP + H2O <=> Deoxyuridine + Orthophosphate (R02102, EC 3.1.3.5, 3.1.3.89). Catalysed by 5'-nucleotidase: nt5c2l1, nt5c2a, 107377725, nt5m, nt5c1ab, nt5c2, nt5c1aa, 107396068; 5'-deoxynucleotidase: hddc2 (107378018); 5'-nucleotidase: nt5e.
  Deoxyuridine => dUMP. ATP + Deoxyuridine <=> ADP + dUMP (R02099, EC 2.7.1.21). Catalysed by thymidine kinase: tk1 (107392373).
  Deoxyuridine <=> Uracil. Deoxyuridine + Orthophosphate <=> Uracil + 2-Deoxy-D-ribose 1-phosphate (R02484, EC 2.4.2.3, 2.4.2.4). Catalysed by uridine phosphorylase: upp1, upp2; thymidine phosphorylase: tymp (107387564).
  dTMP => Thymidine. dTMP + H2O <=> Thymidine + Orthophosphate (R01569, EC 3.1.3.5, 3.1.3.89). Catalysed by 5'-nucleotidase: nt5c2l1, nt5c2a, 107377725, nt5m, nt5c1ab, nt5c2, nt5c1aa, 107396068; 5'-deoxynucleotidase: hddc2; 5'-nucleotidase: nt5e.
  Thymidine => dTMP. ATP + Thymidine <=> ADP + dTMP (R01567, EC 2.7.1.21). Catalysed by thymidine kinase: tk1.
  Thymidine <=> Thymine + 2-Deoxy-D-ribose 1-phosphate. Thymidine + Orthophosphate <=> Thymine + 2-Deoxy-D-ribose 1-phosphate (R01570, EC 2.4.2.4). Catalysed by thymidine phosphorylase: tymp.
  dTDP => dTMP. dTDP + H2O <=> dTMP + Orthophosphate (R02092, EC 3.6.1.5). Catalysed by apyrase: entpd3, entpd1.
  dTTP => dTDP. dTTP + H2O <=> dTDP + Orthophosphate (R02095, EC 3.6.1.5). Catalysed by apyrase: entpd3, entpd1.
  dTTP => dTMP. dTTP + H2O <=> dTMP + Diphosphate (R11323, EC 3.6.1.9, 3.6.1.-). Catalysed by ectonucleotide pyrophosphatase/phosphodiesterase family member 1/3: enpp1 (107377691), 107394417; putative bifunctional nucleoside triphosphate pyrophosphatase / methyltransferase: asmtl (107389707).
  UTP => UDP. UTP + H2O <=> UDP + Orthophosphate (R00159, EC 3.6.1.5). Catalysed by apyrase: entpd3, entpd1.
  UTP => UMP. UTP + H2O <=> UMP + Diphosphate (R00662, EC 3.6.1.9, 3.6.1.-). Catalysed by ectonucleotide pyrophosphatase/phosphodiesterase family member 1/3: enpp1, 107394417; putative bifunctional nucleoside triphosphate pyrophosphatase / methyltransferase: asmtl.
  CTP => CMP. CTP + H2O <=> CMP + Diphosphate (R00515, EC 3.6.1.9, 3.6.1.-). Catalysed by ectonucleotide pyrophosphatase/phosphodiesterase family member 1/3: enpp1, 107394417; putative bifunctional nucleoside triphosphate pyrophosphatase / methyltransferase: asmtl.
  Cytidine => CMP. ATP + Cytidine <=> ADP + CMP (R00513, EC 2.7.1.48). Catalysed by uridine kinase: uck1, si:ch211-243j20.2, uck2b, uckl1b, uckl1a.
  CMP => Cytidine. CMP + H2O <=> Cytidine + Orthophosphate (R00511, EC 3.1.3.5, 3.1.3.91). Catalysed by 5'-nucleotidase: nt5c2l1, nt5c2a, 107377725, nt5m, nt5c1ab, nt5c2, nt5c1aa, 107396068; 5'-nucleotidase: nt5e; 7-methylguanosine nucleotidase: nt5c3a (107379247), 107387862, 107395133.
  Cytidine => CMP. UTP + Cytidine <=> UDP + CMP (R00516). Catalysed by uridine kinase: uck1, si:ch211-243j20.2, uck2b, uckl1b, uckl1a.
  CMP <=> CDP. ATP + CMP <=> ADP + CDP (R00512, EC 2.7.4.14). Catalysed by UMP-CMP kinase: cmpk1; UMP-CMP kinase 2, mitochondrial: cmpk2.
  CDP => CMP. CDP + H2O <=> CMP + Orthophosphate (R00514, EC 3.6.1.5). Catalysed by apyrase: entpd3, entpd1.
  dCTP => dCMP. dCTP + H2O <=> dCMP + Diphosphate (R01668, EC 3.6.1.12). Catalysed by dCTP diphosphatase: dctpp1 (107395640).
  dCMP => dUMP. dCMP + H2O <=> dUMP + Ammonia (R01663, EC 3.5.4.12). Catalysed by dCMP deaminase: dctd (107382272).
  dCMP => Deoxycytidine. dCMP + H2O <=> Deoxycytidine + Orthophosphate (R01664, EC 3.1.3.5, 3.1.3.89). Catalysed by 5'-nucleotidase: nt5c2l1, nt5c2a, 107377725, nt5m, nt5c1ab, nt5c2, nt5c1aa, 107396068; 5'-deoxynucleotidase: hddc2; 5'-nucleotidase: nt5e.
  Deoxycytidine => dCMP. ATP + Deoxycytidine <=> ADP + dCMP (R01666, EC 2.7.1.74). Catalysed by deoxycitidine/deoxyadenosine/deoxyguanosine kinase: zgc:110540 (107373220), dck (107395118).
  dCMP <=> dCDP. ATP + dCMP <=> ADP + dCDP (R01665, EC 2.7.4.14). Catalysed by UMP-CMP kinase: cmpk1; UMP-CMP kinase 2, mitochondrial: cmpk2.
  2'-Deoxy-5-hydroxymethylcytidine-5'-diphosphate => 2'-Deoxy-5-hydroxymethylcytidine-5'-triphosphate. 2'-Deoxy-5-hydroxymethylcytidine-5'-diphosphate + ATP <=> 2'-Deoxy-5-hydroxymethylcytidine-5'-triphosphate + ADP (R00139, EC 2.7.4.6). Catalysed by nucleoside-diphosphate kinase: nme4, nme3, nme7, 107390306, nme6, 107396703.
  Deoxycytidine => Deoxyuridine. Deoxycytidine + H2O <=> Deoxyuridine + Ammonia (R02485, EC 3.5.4.5). Catalysed by cytidine deaminase: zgc:103586 (107377306), cdab (107385558); cytidine deaminase: cdadc1 (107381119).
  Cytidine => CMP. GTP + Cytidine <=> GDP + CMP (R00517, EC 2.7.1.48). Catalysed by uridine kinase: uck1, si:ch211-243j20.2, uck2b, uckl1b, uckl1a.
  Cytidine => CMP. dATP + Cytidine <=> dADP + CMP (R01548). Catalysed by uridine kinase: uck1, si:ch211-243j20.2, uck2b, uckl1b, uckl1a.
  Cytidine => Uridine. Cytidine + H2O <=> Uridine + Ammonia (R01878, EC 3.5.4.5). Catalysed by cytidine deaminase: zgc:103586, cdab; cytidine deaminase: cdadc1.
  Cytidine => CMP. dGTP + Cytidine <=> dGDP + CMP (R02091). Catalysed by uridine kinase: uck1, si:ch211-243j20.2, uck2b, uckl1b, uckl1a.
  Cytidine => CMP. dCTP + Cytidine <=> dCDP + CMP (R02371). Catalysed by uridine kinase: uck1, si:ch211-243j20.2, uck2b, uckl1b, uckl1a.
  Cytidine => CMP. dUTP + Cytidine <=> dUDP + CMP (R02372). Catalysed by uridine kinase: uck1, si:ch211-243j20.2, uck2b, uckl1b, uckl1a.
  CTP => CDP. CTP + H2O <=> CDP + Orthophosphate (R00569, EC 3.6.1.5). Catalysed by apyrase: entpd3, entpd1.
  P1,P4-Bis(5'-uridyl) tetraphosphate => UTP. P1,P4-Bis(5'-uridyl) tetraphosphate + H2O <=> UTP + UMP (R00969, EC 3.6.1.17). Catalysed by bis(5'-nucleosidyl)-tetraphosphatase: nudt2 (107385477).
  Pseudouridine => Pseudouridine 5'-phosphate. ATP + Pseudouridine <=> ADP + Pseudouridine 5'-phosphate (R03315, EC 2.7.1.83). Catalysed by pseudouridylate synthase / pseudouridine kinase: zgc:136858.

Modules complete in this genome
  Pyrimidine degradation, uracil => beta-alanine, thymine => 3-aminoisobutanoate (M00046)
  Pyrimidine ribonucleotide biosynthesis, UMP => UDP/UTP,CDP/CTP (M00052)
  Deoxyribonucleotide biosynthesis, ADP/GDP/CDP/UDP => dATP/dGTP/dCTP/dUTP (M00053)
  Pyrimidine deoxyribonucleotide biosynthesis, UDP => dTTP (M00938)
